FMN biosynthesis in Streptomyces thermolilacinus SPC6

Class: Cofactor biosynthesis. Proteins placed by automatic annotation (unreviewed entries).

Sub-pathway: FMN from riboflavin (ATP route)
Step 1 of 1: riboflavin kinase (EC 2.7.1.26); FAD synthase (EC 2.7.7.2). Genes: J116_006370 (A0A1D3DP95)
  riboflavin + ATP = FMN + ADP + H(+) [RHEA:14357]
  FMN + ATP + H(+) = FAD + diphosphate [RHEA:17237]
